# Protein modification > lipidation > glycophosphatidylinositol (GPI) anchor addition > GPI pre-assembly > mannosyltransferase-III (PIG-B)

Organism: Durio zibethinus
Source: MapMan bin assignment (PLAZA 5.0)

Genes assigned to this bin (1):
- Duzib150G0612

Identifier: 18.3.4.1.5
Parent bin: Protein modification > lipidation > glycophosphatidylinositol (GPI) anchor addition > GPI pre-assembly
